# Protein translocation > peroxisome > importomer translocation system > receptor export system > Pex1-Pex6 subcomplex > component Pex1

Organism: Marchantia polymorpha
Source: MapMan bin assignment (MapMan store resource 538)

Genes assigned to this bin (1):
- mapoly0173s0010

Identifier: 23.4.1.5.1.1
Parent bin: Protein translocation > peroxisome > importomer translocation system > receptor export system > Pex1-Pex6 subcomplex
